Folate Metabolism in Leptospira santarosai serovar Shermani str LT 821
Subsystem of EMBL GEMs Leptospira santarosai serovar Shermani str LT 821, a genome-scale metabolic model of Leptospira santarosai serovar Shermani str LT 821. It holds 8 reactions and 6 genes.
The model file names no subsystems; reactions are grouped by the subsystem or pathway that their identifiers have in BiGG, VMH, KEGG or MetaCyc, so a group may be only a fragment of its pathway.

- Glycolaldehyde + H2O + Nicotinamide adenine dinucleotide => Glycolate + 2 H+ + Nicotinamide adenine dinucleotide - reduced in the cytosol. Glycolaldehyde dehydrogenase (EC 1.2.1.21), encoded by WP_004457528.1.
- ATP + 2 Amino 4 hydroxy 6 hydroxymethyl 7 8 dihydropteridine => AMP + H+ + 2 Amino 4 hydroxy 6 hydroxymethyl 7 8 dihydropteridine diphosphate in the cytosol. 2-amino-4-hydroxy-6-hydroxymethyldihydropteridine diphosphokinase, encoded by WP_004460734.1.
- 4-Aminobenzoate + 2 Amino 4 hydroxy 6 hydroxymethyl 7 8 dihydropteridine diphosphate => Dihydropteroate + Diphosphate in the cytosol. Dihydropteroate synthase (EC 2.5.1.15), no gene assigned.
- 5,10-Methylenetetrahydrofolate + Nicotinamide adenine dinucleotide phosphate <=> 5,10-Methenyltetrahydrofolate + Nicotinamide adenine dinucleotide phosphate - reduced in the cytosol. Methylenetetrahydrofolate dehydrogenase (NADP) (EC 1.5.1.5), encoded by WP_004462773.1.
- H2O + 5,10-Methenyltetrahydrofolate <=> 10-Formyltetrahydrofolate + H+ in the cytosol. Methenyltetrahydrofolate cyclohydrolase (EC 3.5.4.9), encoded by WP_004462773.1.
- H2O + 5,10-Methenyltetrahydrofolate => 5-Formyltetrahydrofolate + H+ in the cytosol. Tetrahydrofolate aminomethyltransferase (EC 2.1.2.10), encoded by WP_004458400.1.
- 5-Formyltetrahydrofolate + ATP => ADP + 5,10-Methenyltetrahydrofolate + Phosphate in the cytosol. 5 formethyltetrahydrofolate cyclo ligase (EC 6.3.3.2), encoded by WP_004458311.1.
- 2 H+ + 5,10-Methylenetetrahydrofolate + Nicotinamide adenine dinucleotide phosphate - reduced => 5-Methyltetrahydrofolate + Nicotinamide adenine dinucleotide phosphate in the cytosol. 5 10 methylenetetrahydrofolatereductase  NADPH (EC 1.5.1.20), encoded by WP_004464821.1.